5-phospho-alpha-D-ribose 1-diphosphate biosynthesis in Micromonospora haikouensis

Class: Metabolic intermediate biosynthesis. Proteins placed by automatic annotation (unreviewed entries).

Sub-pathway: 5-phospho-alpha-D-ribose 1-diphosphate from D-ribose 5-phosphate (route I)
Step 1 of 1: ribose-phosphate diphosphokinase (EC 2.7.6.1). Genes: prs (TK50_05845, A0A0D0VWH7)
  D-ribose 5-phosphate + ATP = 5-phospho-alpha-D-ribose 1-diphosphate + AMP + H(+) [RHEA:15609]
